Pyrimidine biosynthesis in Methanoculleus bourgensis

Genome GCF_900036045.1 (Euryarchaeota); 7 of 10 orthologous groups present.

- PyrB, Asparta (COG0540; Hte carbamoyltransferase, catalytic subunit): MAB1_RS03945 (WP_014866656.1, 298 aa)
- AllB, Dihydroorotase (COG0044; EC 3.5.2.3): MAB1_RS11970 (WP_062265648.1, 208 aa), MAB1_RS11975 (WP_238320357.1, 277 aa)
  (S)-dihydroorotate + H2O = N-carbamoyl-L-aspartate + H(+)
- PyrD, Dihydroorotate dehydrogenase (COG0167; EC 1.3.5.2): MAB1_RS04470 (WP_062262630.1, 295 aa)
  (S)-dihydroorotate + a quinone = orotate + a quinol
- PyrE, Orotate phosphoribosyltransferase (COG0461; EC 2.4.2.10): MAB1_RS09890 (WP_062264848.1, 170 aa)
  orotidine 5'-phosphate + diphosphate = orotate + 5-phospho-alpha-D-ribose 1-diphosphate
- PyrF, Orotidine-5'-phosphate decarboxylase (COG0284; EC 4.1.1.23): MAB1_RS12930 (WP_062266013.1, 211 aa)
  orotidine 5'-phosphate + H(+) = UMP + CO2
- PyrH, Uridylate kinase (COG0528; EC 2.7.4.22): MAB1_RS12060 (WP_062265681.1, 234 aa)
  UMP + ATP = UDP + ADP
- Ndk, Nucleoside diphosphate kinase (COG0105; EC 2.7.4.6): MAB1_RS03565 (WP_062262226.1, 149 aa)
  (1) a ribonucleoside 5'-diphosphate + ATP = a ribonucleoside 5'-triphosphate + ADP. (2) a 2'-deoxyribonucleoside 5'-diphosphate + ATP = a 2'-deoxyribonucleoside 5'-triphosphate + ADP
Not found in this genome: PyrC (COG0418), Adk (COG0563), PyrG (COG0504)
